Organism: Smittium mucronatum. Proteins placed by automatic annotation (unreviewed entries).

Sub-pathway: L-valine from pyruvate
Step 1 of 4: acetolactate synthase (EC 2.2.1.6). Genes: AYI68_g1444 (A0A1R0H5H2)
  2 pyruvate + H(+) = (2S)-2-acetolactate + CO2 [RHEA:25249]
Step 3 of 4: dihydroxy-acid dehydratase (EC 4.2.1.9). Genes: AYI68_g6553 (A0A1R0GR71)
  (2R,3R)-2,3-dihydroxy-3-methylpentanoate = (S)-3-methyl-2-oxopentanoate + H2O [RHEA:27694]
  (2R)-2,3-dihydroxy-3-methylbutanoate = 3-methyl-2-oxobutanoate + H2O [RHEA:24809]

Not placed at a step:
Other members. Genes: AYI68_g6551 (A0A1R0GR57), AYI68_g6552 (A0A1R0GR64), AYI68_g808 (A0A1R0H7E6)

Pathway: L-valine biosynthesis (amino-acid biosynthesis) in Smittium mucronatum.
